# Phytohormone action > auxin > biosynthesis > indole-3-pyruvic acid (IPyA) pathway > flavin-dependent monooxygenase (YUCCA)

Organism: Oryza alta
Source: MapMan bin assignment (PLAZA 5.0)

Genes assigned to this bin (20):
- GWHGAZTO022250
- GWHGAZTO040147
- GWHGAZTO056425
- GWHGAZTO010902
- GWHGAZTO004090
- GWHGAZTO065877
- GWHGAZTO040533
- GWHGAZTO040534
- GWHGAZTO035839
- GWHGAZTO054418
- GWHGAZTO053973
- GWHGAZTO091038
- GWHGAZTO057227
- GWHGAZTO004892
- GWHGAZTO067098
- GWHGAZTO077751
- GWHGAZTO027868
- GWHGAZTO043494
- GWHGAZTO000623
- GWHGAZTO015237

Identifier: 11.2.1.1.2
Parent bin: Phytohormone action > auxin > biosynthesis > indole-3-pyruvic acid (IPyA) pathway
